Organism: Olea europaea
Source: MapMan bin assignment (PLAZA 5.0)

Genes assigned to this bin (1):
- Oeu032123.1

MapMan bin: Cytoskeleton organisation > microfilament network > actin polymerisation > Arp2/3 actin polymerization initiation complex > component ArpC1
Identifier: 20.2.2.1.3
Parent bin: Cytoskeleton organisation > microfilament network > actin polymerisation > Arp2/3 actin polymerization initiation complex
